Pyrroloquinoline quinone biosynthesis in Dulcicalothrix desertica PCC 7102

Class: Cofactor biosynthesis. Proteins placed by automatic annotation (unreviewed entries).

Member: pyrroloquinoline-quinone synthase (EC 1.3.3.11). Genes: pqqC (DSM106972_009040, A0A433VS02)
  6-(2-amino-2-carboxyethyl)-7,8-dioxo-1,2,3,4,7,8-hexahydroquinoline-2,4-dicarboxylate + 3 O2 = pyrroloquinoline quinone + 2 H2O2 + 2 H2O + H(+) [RHEA:10692]
Member: PqqA peptide cyclase (EC 1.21.98.4). Genes: pqqE (DSM106972_009060, A0A433VRV5)
  [PQQ precursor protein] + S-adenosyl-L-methionine = E-Y cross-linked-[PQQ precursor protein] + 5'-deoxyadenosine + L-methionine + H(+) [RHEA:56836]
Other members. Genes: DSM106972_009010 (A0A3S1AQR2), pqqB (DSM106972_009030, A0A433VRV3), pqqD (DSM106972_009050, A0A433VS72)
